Fatty acid elongation in Lentilactobacillus kefiri
Subsystem of Lactobacillus kefiri strain Olga (Tjmoutinho/Lactobacillus), a genome-scale metabolic model of Lentilactobacillus kefiri. It holds 13 reactions and 3 genes.
The model file names no subsystems; reactions are grouped by the subsystem or pathway that their identifiers have in BiGG, VMH, KEGG or MetaCyc, so a group may be only a fragment of its pathway.

- NAD + (S)-3-Hydroxyhexadecanoyl-CoA ⇌ NADH + H+ + 3-Oxopalmitoyl-CoA in the cytosol. (S)-3-Hydroxyhexadecanoyl-CoA:NAD+ oxidoreductase (EC 1.1.1.211, 1.1.1.35), encoded by (33962_._4_._peg_._2330 or 33962_._4_._peg_._468) or (33962_._4_._peg_._2330 or 33962_._4_._peg_._468).
- Acetyl-CoA + Myristoyl-CoA ⇌ CoA + 3-Oxopalmitoyl-CoA in the cytosol. myristoyl-CoA:acetylCoA C-myristoyltransferase (EC 2.3.1.155, 2.3.1.16), encoded by 33962_._4_._peg_._357.
- Acetyl-CoA + Hexanoyl-CoA ⇌ CoA + 3-Oxooctanoyl-CoA in the cytosol. Hexanoyl-CoA:acetyl-CoA C-acyltransferase (EC 2.3.1.16), encoded by 33962_._4_._peg_._357.
- NAD + (S)-Hydroxyoctanoyl-CoA ⇌ NADH + H+ + 3-Oxooctanoyl-CoA in the cytosol. (S)-Hydroxyoctanoyl-CoA:NAD+ oxidoreductase (EC 1.1.1.211, 1.1.1.35), encoded by (33962_._4_._peg_._2330 or 33962_._4_._peg_._468) or (33962_._4_._peg_._2330 or 33962_._4_._peg_._468).
- NAD + (S)-3-Hydroxytetradecanoyl-CoA ⇌ NADH + H+ + 3-Oxotetradecanoyl-CoA in the cytosol. (S)-3-Hydroxytetradecanoyl-CoA:NAD+ oxidoreductase (EC 1.1.1.211, 1.1.1.35), encoded by (33962_._4_._peg_._2330 or 33962_._4_._peg_._468) or (33962_._4_._peg_._2330 or 33962_._4_._peg_._468).
- Acetyl-CoA + Lauroyl-CoA ⇌ CoA + 3-Oxotetradecanoyl-CoA in the cytosol. Lauroyl-CoA:acetyl-CoA C-acyltransferase (EC 2.3.1.16), encoded by 33962_._4_._peg_._357.
- NAD + (S)-Hydroxydecanoyl-CoA ⇌ NADH + H+ + 3-Oxodecanoyl-CoA in the cytosol. (S)-Hydroxydecanoyl-CoA:NAD+ oxidoreductase (EC 1.1.1.211, 1.1.1.35), encoded by (33962_._4_._peg_._2330 or 33962_._4_._peg_._468) or (33962_._4_._peg_._2330 or 33962_._4_._peg_._468).
- Acetyl-CoA + Octanoyl-CoA ⇌ CoA + 3-Oxodecanoyl-CoA in the cytosol. Octanoyl-CoA:acetyl-CoA C-acyltransferase (EC 2.3.1.16), encoded by 33962_._4_._peg_._357.
- Acetyl-CoA + Decanoyl-CoA ⇌ CoA + 3-Oxododecanoyl-CoA in the cytosol. Decanoyl-CoA:acetyl-CoA C-acyltransferase (EC 2.3.1.16), encoded by 33962_._4_._peg_._357.
- NAD + (S)-3-Hydroxydodecanoyl-CoA ⇌ NADH + H+ + 3-Oxododecanoyl-CoA in the cytosol. (S)-3-Hydroxydodecanoyl-CoA:NAD+ oxidoreductase (EC 1.1.1.211, 1.1.1.35), encoded by (33962_._4_._peg_._2330 or 33962_._4_._peg_._468) or (33962_._4_._peg_._2330 or 33962_._4_._peg_._468).
- NAD + (S)-3-Hydroxyacyl-CoA ⇌ NADH + H+ + 3-Oxoacyl-CoA in the cytosol. (3S)-3-Hydroxyacyl-CoA:NAD+ oxidoreductase (EC 1.1.1.-, 1.1.1.211, 1.1.1.35), encoded by 33962_._4_._peg_._2330 or 33962_._4_._peg_._468.
- NAD + (S)-Hydroxyhexanoyl-CoA ⇌ NADH + H+ + 3-Oxohexanoyl-CoA in the cytosol. (S)-Hydroxyhexanoyl-CoA:NAD+ oxidoreductase (EC 1.1.1.211, 1.1.1.35), encoded by (33962_._4_._peg_._2330 or 33962_._4_._peg_._468) or (33962_._4_._peg_._2330 or 33962_._4_._peg_._468).
- Acetyl-CoA + Butyryl-CoA ⇌ CoA + 3-Oxohexanoyl-CoA in the cytosol. butanoyl-CoA:acetyl-CoA C-butanoyltransferase (EC 2.3.1.16, 2.3.1.9), encoded by 33962_._4_._peg_._357 or 33962_._4_._peg_._357.